Linoleic acid metabolism - Cornus florida (flowering dogwood)
KEGG pathway cflo00591
Organism: Cornus florida (flowering dogwood) (Eukaryotes > Plants > Eudicots > Dogwood family)
Genes are placed on KEGG's reference pathway by orthology. The organism may not use every step.
Only part of this genome's gene assignments is listed here.
Class: Metabolism > Lipid metabolism

Reactions
- Phosphatidylcholine => Linoleate. Phosphatidylcholine + H2O <=> 1-Acyl-sn-glycero-3-phosphocholine + Linoleate (R07064, EC 3.1.1.4). Catalysed by secretory phospholipase A2: 132279024.
